A KEGG organism pathway
Organism: Sphingopyxis sp. J-6 (Prokaryotes > Bacteria > Alphaproteobacteria > Sphingopyxis)
The steps and any description are KEGG's general ones. This genome's genes are matched to them by orthology.

## Reaction sequence 1
1. 3-Phospho-D-glycerate => 3-Phosphonooxypyruvate. 3-Phospho-D-glycerate + NAD+ <=> 3-Phosphonooxypyruvate + NADH + H+ (R01513, EC 1.1.1.95). Catalysed by D-3-phosphoglycerate dehydrogenase / 2-oxoglutarate reductase: serA (V6U71_02620).
2. 3-Phosphonooxypyruvate => O-Phospho-L-serine. O-Phospho-L-serine + 2-Oxoglutarate <=> 3-Phosphonooxypyruvate + L-Glutamate (R04173, EC 2.6.1.52). Catalysed by phosphoserine aminotransferase: V6U71_02625.
3. O-Phospho-L-serine => L-Serine. O-Phospho-L-serine + H2O <=> L-Serine + Orthophosphate (R00582, EC 3.1.3.3). Catalysed by phosphoserine phosphatase: serB (V6U71_07035).

## Further reactions
Glycine => L-Serine. 5,10-Methylenetetrahydrofolate + Glycine + H2O <=> Tetrahydrofolate + L-Serine (R00945, EC 2.1.2.1). Catalysed by glycine hydroxymethyltransferase: glyA (V6U71_11410), V6U71_15750.
2-Phospho-D-glycerate <=> Phosphoenolpyruvate. 2-Phospho-D-glycerate <=> Phosphoenolpyruvate + H2O (R00658, EC 4.2.1.11). Catalysed by enolase 1/2/3: eno (V6U71_06270), eno (V6U71_11270).
Phosphoenolpyruvate => Oxaloacetate. Orthophosphate + Oxaloacetate <=> H2O + Phosphoenolpyruvate + CO2 (R00345, EC 4.1.1.31). Catalysed by phosphoenolpyruvate carboxylase: ppc (V6U71_19120).
Oxaloacetate => (S)-Malate. (S)-Malate + NAD+ <=> Oxaloacetate + NADH + H+ (R00342, EC 1.1.1.37). Catalysed by malate dehydrogenase: mdh (V6U71_01370).
Acetate <=> Acetyl-CoA. ATP + Acetate + CoA <=> AMP + Diphosphate + Acetyl-CoA (R00235, EC 6.2.1.1). Catalysed by acetyl-CoA synthetase: acs (V6U71_02180), V6U71_16265.
(2R)-3-Sulfolactate => 3-Sulfopyruvate. (2R)-3-Sulfolactate + NAD+ <=> 3-Sulfopyruvate + NADH + H+ (R07136, EC 1.1.1.37). Catalysed by malate dehydrogenase: mdh.
Glycerone phosphate <=> D-Fructose 1,6-bisphosphate. D-Fructose 1,6-bisphosphate <=> Glycerone phosphate + D-Glyceraldehyde 3-phosphate (R01068, EC 4.1.2.13). Catalysed by fructose-bisphosphate aldolase, class I: V6U71_10410.
D-Fructose 1,6-bisphosphate => D-Fructose 6-phosphate. D-Fructose 1,6-bisphosphate + H2O <=> D-Fructose 6-phosphate + Orthophosphate (R00762, EC 3.1.3.11). Catalysed by fructose-1,6-bisphosphatase II / sedoheptulose-1,7-bisphosphatase: glpX (V6U71_19010).
L-Serine => 5,10-Methylenetetrahydromethanopterin. L-Serine + 5,6,7,8-Tetrahydromethanopterin <=> 5,10-Methylenetetrahydromethanopterin + Glycine + H2O (R09099, EC 2.1.2.1). Catalysed by glycine hydroxymethyltransferase: glyA, V6U71_15750.
2-Phospho-D-glycerate <=> 3-Phospho-D-glycerate (R01518, EC 5.4.2.11). Catalysed by 2,3-bisphosphoglycerate-dependent phosphoglycerate mutase: gpmA (V6U71_20070).
Formate => CO2. Formate + NAD+ <=> H+ + CO2 + NADH (R00519, EC 1.17.1.9). Catalysed by formate dehydrogenase major subunit: fdhF (V6U71_05745); formate dehydrogenase iron-sulfur subunit: V6U71_05750; formate dehydrogenase subunit delta: V6U71_05740; formate dehydrogenase subunit gamma: V6U71_05755.
Coenzyme F420 => Coenzyme F420-3. ATP + Coenzyme F420 + L-Glutamate <=> ADP + Coenzyme F420-3 + Orthophosphate (R09401, EC 6.3.2.32). Catalysed by gamma-F420-2:alpha-L-glutamate ligase: V6U71_07335.
Methylamine => Formaldehyde. Methylamine + H2O + 2 Amicyanin <=> Formaldehyde + Ammonia + 2 Reduced amicyanin + 2 H+ (R00606, EC 1.4.9.1). Catalysed by methylamine dehydrogenase light chain: V6U71_16235; methylamine dehydrogenase heavy chain: V6U71_16220.
S-(Hydroxymethyl)glutathione => S-Formylglutathione. S-(Hydroxymethyl)glutathione + NAD+ <=> S-Formylglutathione + NADH + H+ (R06983, EC 1.1.1.284). Catalysed by S-(hydroxymethyl)glutathione dehydrogenase / alcohol dehydrogenase: V6U71_02075, V6U71_19160.
S-Formylglutathione => Formate. S-Formylglutathione + H2O <=> Formate + Glutathione (R00527, EC 3.1.2.12). Catalysed by S-formylglutathione hydrolase: fghA (V6U71_02095).
Dimethylamine => Methylamine. Dimethylamine + H2O + Electron-transferring flavoprotein <=> Methylamine + Formaldehyde + Reduced electron-transferring flavoprotein (R01588, EC 1.5.8.1). Catalysed by dimethylamine/trimethylamine dehydrogenase: ndpC (V6U71_03435), V6U71_03485.
Trimethylamine => Dimethylamine. Trimethylamine + H2O + Electron-transferring flavoprotein <=> Dimethylamine + Formaldehyde + Reduced electron-transferring flavoprotein (R02511, EC 1.5.8.2). Catalysed by dimethylamine/trimethylamine dehydrogenase: ndpC, V6U71_03485.

The pathway described above: Methane metabolism - Sphingopyxis sp. J-6
KEGG pathway spjj00680
Class: Metabolism > Energy metabolism

Methane is metabolized principally by methanotrophs and methanogens in the global carbon cycle. Methanotrophs consume methane as the only source of carbon, while methanogens produce methane as a metabolic byproduct. Methylotrophs, which are microorganisms that can obtain energy for growth by oxidizing one-carbon compounds, such as methanol and methane, are situated between methanotrophs and methanogens. Methanogens can obtain energy for growth by converting a limited number of substrates to methane under anaerobic conditions. Three types of methanogenic pathways are known: CO2 to methane, methanol to methane, and acetate to methane. Methanogens use 2-mercaptoethanesulfonate (CoM; coenzyme M) as the terminal methyl carrier in methanogenesis and have four enzymes for CoM biosynthesis. Coenzyme B-Coenzyme M heterodisulfide reductase (Hdr), requiring for the final reaction steps of methanogenic pathway, is divided into two types: cytoplasmic HdrABC in most methanogens and membrane-bound HdrED in Methanosarcina species. In methanotrophs and methyltrophs methane is oxidized to form formaldehyde, which is at the diverging point for further oxidation to CO2 for energy source and assimilation for biosynthesis. There are three pathways that convert formaldehyde to C2 or C3 compounds: serine pathway, ribulose monophosphate pathway, and xylulose monophosphate pathway. The first two pathways are found in prokaryotes and the third is found in yeast. As a special case of methylotrophs, various amines can be used as carbon sources in trimethylamine metabolism.

## Modules complete in this genome
Serine biosynthesis, glycerate-3P => serine (M00020)
